Upstream protein: TFPI2
Organism: Homo sapiens
Modification: phosphorylation
Evidence: text mining, prediction, high-throughput screens or automatic expansion of pathway diagrams; not curated as such by hand; the effect may be indirect
Protein name: Tissue factor pathway inhibitor 2

Proteins and sites reported downstream:
1. ATM: Ser1981 [REACH; PMID 15246426]
2. ESR1: Ser118 [REACH; PMID 14764652]
3. TP53BP1: Ser1778 [REACH; PMID 19176521]